GMP biosynthesis in Thermoanaerobacter kivui

Class: Purine metabolism. Proteins placed by automatic annotation (unreviewed entries).

Sub-pathway: GMP from XMP (L-Gln route)
Step 1 of 1: GMP synthase (glutamine-hydrolyzing) (EC 6.3.5.2). Genes: guaA2 (TKV_c05650, A0A097APL5)
  XMP + L-glutamine + ATP + H2O = GMP + L-glutamate + AMP + diphosphate + 2 H(+) [RHEA:11680]
